Organism: Zea mays CML322
Source: MaizeGDB_E2P2_CML322 E2P2 pathway table (computationally predicted pathway/genome database)

Reaction steps:
1. ammonium + 2-oxoglutarate + NADPH + H+ <=> L-glutamate + H2O + NADP+ (EC 1.4.1.4)
   enzyme: glutamate dehydrogenase (NADP(+)), encoded by Zm00025ab168290

Genes (1): Zm00025ab168290

This is the pathway L-glutamate biosynthesis III

Identifier: GLUTSYNIII-PWY
Pathway class: L-glutamate Biosynthesis
Linked pathways: 2-oxoglutarate -> TCA cycle; L-glutamate -> L-glutamine biosynthesis I -> L-Ornithine Biosynthesis -> L-arginine Biosynthesis -> L-proline biosynthesis I
Evidence in the reference record: experimental

Summary (from the reference record of this pathway):
This Pathway in Bacteria:

Escherichia coli K-12 can synthesize glutamate from ammonia in two pathways. In addition, if complex sources of nitrogen are available, other pathways (see below) become active and take over glutamate synthesis.

The pathway shown here synthesizes L-glutamate directly from ammonia, 2-oxoglutarate, and NADPH. The other is a cyclic pathway, which consists of two steps and requires ATP, and is described at ammonia assimilation cycle III).

Unlike the cyclic pathway, the pathway shown here does not require ATP to drive the reaction. The Km for ammonia of this reaction is much higher than that of the ATP-driven cyclic pathway.

Expression of the two ammonia-to-glutamate pathways is regulated so that they operate under different environmental circumstances. The ATP-independent pathway functions when ammonia is abundant; the ATP-driven pathway functions when concentrations of ammonia are low. The ATP-independent pathway offers significant energy savings over the ATP-driven pathway, as the latter uses over 10 percent of the cell's total expenditure of ATP when it is active [PMID 11807064].

If complex sources of nitrogen are available, glutamate can be synthesized from arginine ( L-arginine degradation II (AST pathway)) or proline ( L-proline degradation) or from α-ketoglutarate by transamination of the amino group from arginine or aspartate.

The complexity of glutamate biosynthesis reflects the quantitatively central role that the amino acid plays in the metabolism of Escherichia coli. It is a major constituent of E. coli's proteins and because it is a major nitrogen donor for other biosyntheses, about 80% of the cell's nitrogen flows through glutamate when Escherichia coli is growing on a medium containing ammonia as the total source of nitrogen.

This Pathway in Yeast:

Like Escherichia coli K-12 yeast cells contain 2 pathways for the synthesis of glutamate. One of the pathways, shown here, is mediated by two isoforms of glutamate dehydrogenase, encoded by GDH1 and GDH3 [PMID 2989290, 9287019] (this pathway), while the second pathway is driven by the combined activities of glutamine synthetase and glutamate synthase, encoded by GLN1 and GLT1, respectively [PMID 2570348, 8923741] (see ammonia assimilation cycle III).

Studies of GDH1 and GDH3 regulation indicate that the cell uses these isoforms under different growth conditions [PMID 11562373]. Expression of GDH3 is induced by ethanol and repressed by glucose, whereas GDH1 expression is high in either carbon source. Gdh1p uses α-ketoglutarate at a higher rate than Gdh3p. Thus, under fermentative growth conditions, Gdh1p drives glutamate biosynthesis, whereas in nonfermentable or limiting carbon sources, Gdh3p is the key isoform involved in balancing distribution of α-ketoglutarate to glutamate biosynthesis and energy metabolism.
